Organism: Halolactibacillus alkaliphilus. Proteins placed by automatic annotation (unreviewed entries).

Member: ribonucleoside-diphosphate reductase (EC 1.17.4.1). Genes: HAL01_20540 (A0A511X3R6), HAL01_20550 (A0A511X3S4)
  a 2'-deoxyribonucleoside 5'-diphosphate + [thioredoxin]-disulfide + H2O = a ribonucleoside 5'-diphosphate + [thioredoxin]-dithiol [RHEA:23252]

Pathway: DNA replication (genetic information processing) in Halolactibacillus alkaliphilus.
